Organism: Cenchrus purpureus
Source: MapMan bin assignment (PLAZA 5.0)

Genes assigned to this bin (2):
- GWHGAORA024855
- GWHGAORA060288

MapMan bin: Protein modification > glycosylation > N-linked glycosylation > dolichol-phosphate-linked oligosaccharide precursor assembly > alpha-1,3-glucosyltransferase (ALG8)
Identifier: 18.1.1.4.10
Parent bin: Protein modification > glycosylation > N-linked glycosylation > dolichol-phosphate-linked oligosaccharide precursor assembly
